Amino acid metabolism > degradation > cysteine > sulfur dioxygenase
Glycine max, MapMan bin assignment (PLAZA 5.0)

Identifier: 4.2.6.2
Parent bin: Amino acid metabolism > degradation > cysteine

Genes assigned to this bin (1):
- GLYII-6 (putative hydroxyacylglutathione hydrolase)
